# Vitamin B6 metabolism - Macrococcoides bohemicum
KEGG pathway mboe00750
Organism: Macrococcoides bohemicum (Prokaryotes > Bacteria > Bacilli > Macrococcoides)
Derived from the reference map by orthology, which does not show that the pathway is active here.
Class: Metabolism > Metabolism of cofactors and vitamins

Reactions
- D-Ribose 5-phosphate + D-Glyceraldehyde 3-phosphate + L-Glutamine => Pyridoxal phosphate. D-Ribose 5-phosphate + D-Glyceraldehyde 3-phosphate + L-Glutamine <=> Pyridoxal phosphate + L-Glutamate + 3 H2O + Orthophosphate (R10089, EC 4.3.3.6). Catalysed by pyridoxal 5'-phosphate synthase pdxS subunit: pdxS (HT586_11830); pyridoxal 5'-phosphate synthase pdxT subunit: pdxT (HT586_11825).
- O-Phospho-4-hydroxy-L-threonine => 4-Hydroxy-L-threonine. O-Phospho-4-hydroxy-L-threonine + H2O <=> 4-Hydroxy-L-threonine + Orthophosphate (R05086, EC 4.2.3.1). Catalysed by threonine synthase: HT586_06195.
- Pyridoxal => Pyridoxal phosphate. ATP + Pyridoxal <=> ADP + Pyridoxal phosphate (R00174, EC 2.7.1.35). Catalysed by pyridoxine kinase: thiD (HT586_11575).
- Pyridoxine => Pyridoxine phosphate. ATP + Pyridoxine <=> ADP + Pyridoxine phosphate (R01909, EC 2.7.1.35). Catalysed by pyridoxine kinase: thiD.
- Pyridoxamine => Pyridoxamine phosphate. ATP + Pyridoxamine <=> ADP + Pyridoxamine phosphate (R02493, EC 2.7.1.35). Catalysed by pyridoxine kinase: thiD.

Modules complete in this genome
- Pyridoxal phosphate biosynthesis, R5P + glyceraldehyde-3P + glutamine => pyridoxal-P (M00916)
